Pentose phosphate pathway - Staphylococcus sp. AntiMn-1
KEGG pathway stap00030
Organism: Staphylococcus sp. AntiMn-1 (Prokaryotes > Bacteria > Bacilli > Staphylococcus)
The steps and any description are KEGG's general ones. This genome's genes are matched to them by orthology.
Only part of this genome's gene assignments is listed here.
Class: Metabolism > Carbohydrate metabolism

Pentose phosphate pathway (Pentose phosphate cycle) (module M00004, complete in this genome):
1. beta-D-Glucose 6-phosphate => D-Glucono-1,5-lactone 6-phosphate. beta-D-Glucose 6-phosphate + NADP+ <=> D-Glucono-1,5-lactone 6-phosphate + NADPH + H+ (R02736, EC 1.1.1.363, 1.1.1.49). Catalysed by glucose-6-phosphate 1-dehydrogenase: AOB58_435. Alternatively: beta-D-Glucose 6-phosphate + NAD+ <=> D-Glucono-1,5-lactone 6-phosphate + NADH + H+ (R10907, EC 1.1.1.363). Catalysed by glucose-6-phosphate 1-dehydrogenase: AOB58_435.
2. D-Glucono-1,5-lactone 6-phosphate => 6-Phospho-D-gluconate. D-Glucono-1,5-lactone 6-phosphate + H2O <=> 6-Phospho-D-gluconate (R02035, EC 3.1.1.31). Catalysed by 6-phosphogluconolactonase: AOB58_58.
3. 6-Phospho-D-gluconate => D-Ribulose 5-phosphate. 6-Phospho-D-gluconate + NADP+ <=> D-Ribulose 5-phosphate + CO2 + NADPH + H+ (R01528, EC 1.1.1.44). Catalysed by 6-phosphogluconate dehydrogenase: AOB58_431. Alternatively: 6-Phospho-D-gluconate + NAD+ <=> D-Ribulose 5-phosphate + CO2 + NADH + H+ (R10221, EC 1.1.1.343). Catalysed by 6-phosphogluconate dehydrogenase: AOB58_431.
4. D-Ribulose 5-phosphate <=> D-Xylulose 5-phosphate (R01529, EC 5.1.3.1). Catalysed by ribulose-phosphate 3-epimerase: AOB58_728.
5. From the product of step 3: D-Ribulose 5-phosphate <=> D-Ribose 5-phosphate. D-Ribose 5-phosphate <=> D-Ribulose 5-phosphate (R01056, EC 5.3.1.6). Catalysed by ribose 5-phosphate isomerase A: AOB58_2408; ribose 5-phosphate isomerase B: AOB58_2369.
6. D-Ribose 5-phosphate + D-Xylulose 5-phosphate <=> Sedoheptulose 7-phosphate + D-Glyceraldehyde 3-phosphate. Sedoheptulose 7-phosphate + D-Glyceraldehyde 3-phosphate <=> D-Ribose 5-phosphate + D-Xylulose 5-phosphate (R01641, EC 2.2.1.1). Catalysed by transketolase: AOB58_597.
7. Sedoheptulose 7-phosphate + D-Glyceraldehyde 3-phosphate <=> D-Erythrose 4-phosphate + D-Fructose 6-phosphate (R08575, EC 2.2.1.2). Catalysed by transaldolase: AOB58_168.
8. D-Erythrose 4-phosphate + D-Xylulose 5-phosphate <=> D-Fructose 6-phosphate + D-Glyceraldehyde 3-phosphate. D-Fructose 6-phosphate + D-Glyceraldehyde 3-phosphate <=> D-Erythrose 4-phosphate + D-Xylulose 5-phosphate (R01067, EC 2.2.1.1). Catalysed by transketolase: AOB58_597.
9. D-Fructose 6-phosphate <=> alpha-D-Glucose 6-phosphate. alpha-D-Glucose 6-phosphate <=> D-Fructose 6-phosphate (R13199, EC 5.3.1.9). Catalysed by glucose-6-phosphate isomerase: AOB58_1026.
10. alpha-D-Glucose 6-phosphate <=> beta-D-Glucose 6-phosphate (R02739, EC 5.3.1.9). Catalysed by glucose-6-phosphate isomerase: AOB58_1026.

Formaldehyde assimilation, ribulose monophosphate pathway (module M00345, complete in this genome):
1. D-Ribulose 5-phosphate + Formaldehyde <=> D-arabino-Hex-3-ulose 6-phosphate (R05338, EC 4.1.2.43). Catalysed by 3-hexulose-6-phosphate synthase: AOB58_1361, AOB58_1400, AOB58_1409.
2. D-arabino-Hex-3-ulose 6-phosphate <=> D-Fructose 6-phosphate (R05339, EC 5.3.1.27). Catalysed by 6-phospho-3-hexuloisomerase: AOB58_1360, AOB58_1399.
3. D-Fructose 6-phosphate => D-Fructose 1,6-bisphosphate. ATP + D-Fructose 6-phosphate <=> ADP + D-Fructose 1,6-bisphosphate (R00756, EC 2.7.1.11). Catalysed by 6-phosphofructokinase 1: AOB58_250.
4. D-Fructose 1,6-bisphosphate <=> D-Glyceraldehyde 3-phosphate. D-Fructose 1,6-bisphosphate <=> Glycerone phosphate + D-Glyceraldehyde 3-phosphate (R01068, EC 4.1.2.13). Catalysed by fructose-bisphosphate aldolase, class I: AOB58_2035; fructose-bisphosphate aldolase, class II: AOB58_2622.

Further reactions:
- 2-Dehydro-3-deoxy-6-phospho-D-gluconate <=> D-Glyceraldehyde 3-phosphate + Pyruvate (R05605, EC 4.1.2.14). Catalysed by 2-dehydro-3-deoxyphosphogluconate aldolase / (4S)-4-hydroxy-2-oxoglutarate aldolase: AOB58_1452.
- D-Ribose 5-phosphate <=> 5-Phospho-alpha-D-ribose 1-diphosphate. ATP + D-Ribose 5-phosphate <=> AMP + 5-Phospho-alpha-D-ribose 1-diphosphate (R01049, EC 2.7.6.1). Catalysed by ribose-phosphate pyrophosphokinase: AOB58_1538.
- 2-Dehydro-3-deoxy-D-gluconate => 2-Dehydro-3-deoxy-6-phospho-D-gluconate. ATP + 2-Dehydro-3-deoxy-D-gluconate <=> ADP + 2-Dehydro-3-deoxy-6-phospho-D-gluconate (R01541, EC 2.7.1.45). Catalysed by 2-dehydro-3-deoxygluconokinase: AOB58_1451.
- D-Fructose 1,6-bisphosphate => D-Fructose 6-phosphate. D-Fructose 1,6-bisphosphate + H2O <=> D-Fructose 6-phosphate + Orthophosphate (R00762, EC 3.1.3.11). Catalysed by fructose-1,6-bisphosphatase III: AOB58_2242.
- alpha-D-Glucose 6-phosphate <=> beta-D-Fructose 6-phosphate (R02740, EC 5.3.1.9). Catalysed by glucose-6-phosphate isomerase: AOB58_1026.
- D-Gluconic acid => 6-Phospho-D-gluconate. ATP + D-Gluconic acid <=> ADP + 6-Phospho-D-gluconate (R01737, EC 2.7.1.12). Catalysed by gluconokinase: AOB58_2255.
- alpha-D-Ribose 1-phosphate <=> D-Ribose 5-phosphate (R01057, EC 5.4.2.2, 5.4.2.7). Catalysed by phosphoglucomutase: AOB58_947; phosphopentomutase: AOB58_2610.
- beta-D-Glucose <=> D-Glucono-1,5-lactone. beta-D-Glucose + NAD+ <=> D-Glucono-1,5-lactone + NADH + H+ (R01520, EC 1.1.1.47). Catalysed by glucose 1-dehydrogenase: AOB58_2503.
- beta-D-Glucose <=> D-Glucono-1,5-lactone. beta-D-Glucose + NADP+ <=> D-Glucono-1,5-lactone + NADPH + H+ (R01521, EC 1.1.1.47). Catalysed by glucose 1-dehydrogenase: AOB58_2503.
- 2-Deoxy-D-ribose 1-phosphate <=> 2-Deoxy-D-ribose 5-phosphate (R02749, EC 5.4.2.7). Catalysed by phosphopentomutase: AOB58_2610.
- 2-Deoxy-D-ribose 5-phosphate <=> D-Glyceraldehyde 3-phosphate. 2-Deoxy-D-ribose 5-phosphate <=> D-Glyceraldehyde 3-phosphate + Acetaldehyde (R01066, EC 4.1.2.4). Catalysed by deoxyribose-phosphate aldolase: AOB58_2608.

Modules complete in this genome:
- Formaldehyde assimilation, ribulose monophosphate pathway (M00345)
- Pentose phosphate pathway (Pentose phosphate cycle) (M00004)
- PRPP biosynthesis, ribose-5P => PRPP (M00005)
- Pentose phosphate pathway, oxidative phase, glucose-6P => ribulose-5P (M00006)
- Pentose phosphate pathway, non-oxidative phase, fructose-6P => ribose-5P (M00007)
- Pentose phosphate pathway, archaea, fructose-6P => ribose-5P (M00580)
